MapMan bin: Protein biosynthesis > organelle machinery > mitochondrial ribosome > large ribosomal subunit proteome > component mtRPL17
Species: Anthoceros agrestis
Database: MapMan bin assignment (PLAZA 5.0)
Identifier: 17.7.1.1.16
Parent bin: Protein biosynthesis > organelle machinery > mitochondrial ribosome > large ribosomal subunit proteome

Genes assigned to this bin (1):
- AagrBONN_evm.TU.Sc2ySwM_344.4427
